Organism: Beta vulgaris subsp. vulgaris
Source: MapMan bin assignment (MapMan store resource 534)

Genes assigned to this bin (23):
bv3_069470_zcfr, bv3_069530_jufw, bv3_069510_muoq, bv6_147930_ssur, bv9_210370_mizj, bv6_154180_kpiu, bv8_188700_tujs, bv9_210410_sisg, bv3_069440_cgoi, bv6_153970_criy, bv3_064180_dhqp, bv6_154030_yxie, bv3_059350_gtek, bv6_154010_aich, bv3_069460_pdgi, bv6_154170_rnpy, bv3_067080_znum, bv6_153990_udjq, bv3_069490_ieoe, bv6_154000_sfyg, bv3_064220_ycqq, bv4_080640_nnrr, bv6_153980_hihh

MapMan bin: Protein homeostasis > proteolysis > protease inhibitor activities > Kunitz protease inhibitor
Identifier: 19.4.6.2
Parent bin: Protein homeostasis > proteolysis > protease inhibitor activities
